Organism: Sphingomonas baiyangensis. Proteins placed by automatic annotation (unreviewed entries).

Sub-pathway: XMP from IMP
Step 1 of 1: IMP dehydrogenase (EC 1.1.1.205). Genes: guaB (FBR43_08920, A0A4U1L417)
  IMP + NAD(+) + H2O = XMP + NADH + H(+) [RHEA:11708]

Pathway: XMP biosynthesis via de novo pathway (purine metabolism) in Sphingomonas baiyangensis.
